A KEGG organism pathway
Organism: Starkeya sp. ORNL1 (Prokaryotes > Bacteria > Alphaproteobacteria > Starkeya)
The steps and any description are KEGG's general ones. This genome's genes are matched to them by orthology.

Reaction sequence 1:
1. Pyruvate + Thiamin diphosphate => 2-(alpha-Hydroxyethyl)thiamine diphosphate. Pyruvate + Thiamin diphosphate <=> 2-(alpha-Hydroxyethyl)thiamine diphosphate + CO2 (R00014, EC 1.2.4.1). Catalysed by pyruvate dehydrogenase E1 component subunit alpha: pdhA (G3545_03575); pyruvate dehydrogenase E1 component subunit beta: G3545_03565; pyruvate dehydrogenase E1 component: G3545_26075.
2. 2-(alpha-Hydroxyethyl)thiamine diphosphate + Enzyme N6-(lipoyl)lysine <=> [Dihydrolipoyllysine-residue acetyltransferase] S-acetyldihydrolipoyllysine + Thiamin diphosphate (R03270, EC 1.2.4.1). Catalysed by pyruvate dehydrogenase E1 component subunit alpha: pdhA; pyruvate dehydrogenase E1 component subunit beta: G3545_03565; pyruvate dehydrogenase E1 component: G3545_26075.
3. [Dihydrolipoyllysine-residue acetyltransferase] S-acetyldihydrolipoyllysine <=> Acetyl-CoA + Enzyme N6-(dihydrolipoyl)lysine. Acetyl-CoA + Enzyme N6-(dihydrolipoyl)lysine <=> CoA + [Dihydrolipoyllysine-residue acetyltransferase] S-acetyldihydrolipoyllysine (R02569, EC 2.3.1.12). Catalysed by pyruvate dehydrogenase E2 component (dihydrolipoyllysine-residue acetyltransferase): G3545_23800, G3545_03560.
Alternative to steps 1-3: Pyruvate => Acetyl-CoA. Pyruvate + CoA + NAD+ <=> Acetyl-CoA + CO2 + NADH + H+ (R00209, EC 1.2.1.104). Catalysed by pyruvate dehydrogenase E1 component subunit alpha: pdhA; pyruvate dehydrogenase E1 component subunit beta: G3545_03565; pyruvate dehydrogenase E1 component: G3545_26075; dihydrolipoyl dehydrogenase: G3545_22650, lpdA (G3545_03555); pyruvate dehydrogenase E2 component (dihydrolipoyllysine-residue acetyltransferase): G3545_23800, G3545_03560.
4. Enzyme N6-(dihydrolipoyl)lysine <=> Enzyme N6-(lipoyl)lysine. Enzyme N6-(dihydrolipoyl)lysine + NAD+ <=> Enzyme N6-(lipoyl)lysine + NADH + H+ (R07618, EC 1.8.1.4). Catalysed by dihydrolipoyl dehydrogenase: G3545_22650, lpdA.

Reaction sequence 2:
1. Acetyl-CoA <=> Acetyl phosphate. Acetyl-CoA + Orthophosphate <=> CoA + Acetyl phosphate (R00230, EC 2.3.1.8). Catalysed by phosphate acetyltransferase: G3545_11725.
2. Acetyl phosphate <=> Acetate. ATP + Acetate <=> ADP + Acetyl phosphate (R00315, EC 2.7.2.1). Catalysed by acetate kinase: G3545_27730.

Reaction sequence 3:
1. Phosphoenolpyruvate + CO2 => Oxaloacetate. Orthophosphate + Oxaloacetate <=> H2O + Phosphoenolpyruvate + CO2 (R00345, EC 4.1.1.31). Catalysed by phosphoenolpyruvate carboxylase: ppc (G3545_28335).
2. Oxaloacetate <=> (S)-Malate. (S)-Malate + NAD+ <=> Oxaloacetate + NADH + H+ (R00342, EC 1.1.1.37). Catalysed by malate dehydrogenase: mdh (G3545_22670).

Reaction sequence 4:
1. (S)-Malate <=> Pyruvate + CO2. (S)-Malate + NADP+ <=> Pyruvate + CO2 + NADPH + H+ (R00216, EC 1.1.1.40). Catalysed by malate dehydrogenase (oxaloacetate-decarboxylating)(NADP+): G3545_05825.
2. Pyruvate <=> Phosphoenolpyruvate. ATP + Pyruvate + Orthophosphate <=> AMP + Phosphoenolpyruvate + Diphosphate (R00206, EC 2.7.9.1). Catalysed by pyruvate, orthophosphate dikinase: G3545_16705.

Further reactions:
Phosphoenolpyruvate => Pyruvate. ATP + Pyruvate <=> ADP + Phosphoenolpyruvate (R00200, EC 2.7.1.40). Catalysed by pyruvate kinase: pyk (G3545_26080).
Acetyl phosphate => Acetate. Acetyl phosphate + H2O <=> Acetate + Orthophosphate (R00317, EC 3.6.1.7). Catalysed by acylphosphatase: G3545_04380.
Acetate <=> Acetyl-CoA. ATP + Acetate + CoA <=> ADP + Acetyl-CoA + Orthophosphate (R00229, EC 6.2.1.13). Catalysed by acetate---CoA ligase (ADP-forming): G3545_26980.
Acetate <=> Acetyl adenylate. ATP + Acetate <=> Diphosphate + Acetyl adenylate (R00316, EC 6.2.1.1). Catalysed by acetyl-CoA synthetase: acs (G3545_25155).
Acetyl adenylate <=> Acetyl-CoA. Acetyl adenylate + CoA <=> AMP + Acetyl-CoA (R00236, EC 6.2.1.1). Catalysed by acetyl-CoA synthetase: acs.
Acetyl-CoA => Acetoacetyl-CoA. 2 Acetyl-CoA <=> CoA + Acetoacetyl-CoA (R00238, EC 2.3.1.9). Catalysed by acetyl-CoA C-acetyltransferase: G3545_25530, G3545_12955.
Acetyl-CoA => (S)-Malate. (S)-Malate + CoA <=> Acetyl-CoA + H2O + Glyoxylate (R00472, EC 2.3.3.9). Catalysed by malate synthase: G3545_14465, G3545_28405.
Pyruvate => Oxaloacetate. ATP + Pyruvate + HCO3- <=> ADP + Orthophosphate + Oxaloacetate (R00344, EC 6.4.1.1). Catalysed by pyruvate carboxylase: pyc (G3545_26085).
Oxaloacetate => Pyruvate. Oxaloacetate <=> Pyruvate + CO2 (R00217, EC 4.1.1.112). Catalysed by oxaloacetate decarboxylase: G3545_12755.
Pyruvate => Acetate. Pyruvate + Ubiquinone + H2O <=> Acetate + Ubiquinol + CO2 (R03145, EC 1.2.5.1). Catalysed by pyruvate dehydrogenase (quinone): poxB (G3545_24830).
Acetyl-CoA => Malonyl-CoA. ATP + Acetyl-CoA + HCO3- <=> ADP + Orthophosphate + Malonyl-CoA (R00742, EC 6.4.1.2). Catalysed by acetyl-CoA carboxylase, biotin carboxylase subunit: accC (G3545_05765); acetyl-CoA carboxylase carboxyl transferase subunit alpha: G3545_25255; acetyl-CoA carboxylase carboxyl transferase subunit beta: G3545_17785; acetyl-CoA carboxylase biotin carboxyl carrier protein: G3545_15565, G3545_05760.
Acetyl-CoA => alpha-Isopropylmalate. alpha-Isopropylmalate + CoA <=> Acetyl-CoA + 3-Methyl-2-oxobutanoic acid + H2O (R01213, EC 2.3.3.13). Catalysed by 2-isopropylmalate synthase: G3545_00335, G3545_08175.
(R)-Lactate => Pyruvate. (R)-Lactate + 2 Ferricytochrome c <=> Pyruvate + 2 Ferrocytochrome c + 2 H+ (R00197, EC 1.1.2.4). Catalysed by D-lactate dehydrogenase (cytochrome): G3545_23995.
Oxaloacetate <=> Phosphoenolpyruvate. ATP + Oxaloacetate <=> ADP + Phosphoenolpyruvate + CO2 (R00341, EC 4.1.1.49). Catalysed by phosphoenolpyruvate carboxykinase (ATP): G3545_15155.
Phosphoenolpyruvate => Pyruvate. Nucleoside triphosphate + Pyruvate <=> NDP + Phosphoenolpyruvate (R02320, EC 2.7.1.40). Catalysed by pyruvate kinase: pyk.
(S)-Malate <=> Fumarate. (S)-Malate <=> Fumarate + H2O (R01082, EC 4.2.1.2). Catalysed by fumarate hydratase, class II: fumC (G3545_24105).
(S)-Lactate => Pyruvate. (S)-Lactate + 2 Ferricytochrome c <=> Pyruvate + 2 Ferrocytochrome c + 2 H+ (R00196, EC 1.1.2.3). Catalysed by L-lactate dehydrogenase (cytochrome): G3545_14855, G3545_16265, G3545_09990.
(S)-Lactate <=> (R)-Lactate (R01450, EC 5.1.2.1). Catalysed by lactate racemase: larA (G3545_21865).
Acetaldehyde <=> Acetate. Acetaldehyde + NAD+ + H2O <=> Acetate + NADH + H+ (R00710, EC 1.2.1.3). Catalysed by aldehyde dehydrogenase (NAD+): G3545_26515, G3545_03220, G3545_11590.
Acetaldehyde <=> Acetate. Acetaldehyde + NADP+ + H2O <=> Acetate + NADPH + H+ (R00711, EC 1.2.1.-). Catalysed by aldehyde dehydrogenase: G3545_09090, G3545_11675.
Ethanol <=> Acetaldehyde. Ethanol + NAD+ <=> Acetaldehyde + NADH + H+ (R00754, EC 1.1.1.1). Catalysed by S-(hydroxymethyl)glutathione dehydrogenase / alcohol dehydrogenase: G3545_11755; alcohol dehydrogenase, propanol-preferring: G3545_19645.
(R)-S-Lactoylglutathione => (R)-Lactate. (R)-S-Lactoylglutathione + H2O <=> Glutathione + (R)-Lactate (R01736, EC 3.1.2.6). Catalysed by hydroxyacylglutathione hydrolase: gloB (G3545_25550), G3545_00215.
(R)-Lactaldehyde <=> Methylglyoxal. (R)-Lactaldehyde + NAD+ <=> Methylglyoxal + NADH + H+ (R02527, EC 1.1.1.79). Catalysed by glyoxylate/hydroxypyruvate reductase: G3545_16845, G3545_23480.
Methylglyoxal => Pyruvate. Methylglyoxal + NAD+ + H2O <=> Pyruvate + NADH + H+ (R00203, EC 1.2.1.22). Catalysed by lactaldehyde dehydrogenase / glycolaldehyde dehydrogenase: aldA (G3545_11045).
(S)-Lactaldehyde => (S)-Lactate. (S)-Lactaldehyde + NAD+ + H2O <=> (S)-Lactate + NADH + H+ (R01446, EC 1.2.1.22). Catalysed by lactaldehyde dehydrogenase / glycolaldehyde dehydrogenase: aldA.
(R)-S-Lactoylglutathione <=> Methylglyoxal. (R)-S-Lactoylglutathione <=> Glutathione + Methylglyoxal (R02530, EC 4.4.1.5). Catalysed by lactoylglutathione lyase: G3545_25470, G3545_02585.

Compounds on the reference map, across all species:
Pyruvate; Acetyl-CoA; Acetate; Oxaloacetate; Succinate; Formate; Thiamin diphosphate; Phosphoenolpyruvate; Malonyl-CoA; Acetaldehyde; Fumarate; (S)-Malate; (S)-Lactate; Acetyl phosphate; (R)-Lactate; Acetoacetyl-CoA; (S)-Lactaldehyde; Ethanol; Methylglyoxal; (R)-Lactaldehyde; (R)-2-Hydroxybutane-1,2,4-tricarboxylate; (R)-2-Ethylmalate; alpha-Isopropylmalate; Acetylenedicarboxylate; (R)-S-Lactoylglutathione; 2-Hydroxyethylenedicarboxylate; 2-(alpha-Hydroxyethyl)thiamine diphosphate; Acetyl adenylate; 2-Propylmalate; Enzyme N6-(lipoyl)lysine; Enzyme N6-(dihydrolipoyl)lysine; [Dihydrolipoyllysine-residue acetyltransferase] S-acetyldihydrolipoyllysine

The pathway described above: Pyruvate metabolism - Starkeya sp. ORNL1
KEGG pathway star00620
Class: Metabolism > Carbohydrate metabolism

Modules complete in this genome:
Phosphate acetyltransferase-acetate kinase pathway, acetyl-CoA => acetate (M00579)
CAM (Crassulacean acid metabolism), dark (M00168)
Pyruvate oxidation, pyruvate => acetyl-CoA (M00307)
CAM (Crassulacean acid metabolism), light (M00169)

Related pathways:
Glycolysis / Gluconeogenesis; Citrate cycle (TCA cycle); Fatty acid biosynthesis; Alanine, aspartate and glutamate metabolism; Glycine, serine and threonine metabolism; Valine, leucine and isoleucine biosynthesis; Lysine biosynthesis; Glyoxylate and dicarboxylate metabolism; Propanoate metabolism; Butanoate metabolism; Nicotinate and nicotinamide metabolism; Biosynthesis of enediyne antibiotics
